One subsystem of AGORA2 Propionibacterium granulosum DSM 20700, a genome-scale metabolic model of Propionibacterium granulosum DSM 20700, version 2.01: 8 reactions and 7 genes.
Reactions are grouped by the subsystem they have in other AGORA2 strains.

reaction | equation | compartment | EC | gene rule | PMID
5aizc decarboxylase | 5-amino-1-(5-phospho-D-ribosyl)imidazole-4-carboxylate + H+ -> 5-amino-1-(5-phospho-D-ribosyl)imidazole + CO2 | cytoplasm | 4.1.1.21 | (g.207782.CDS.1068 and g.207782.CDS.1443) or g.207782.CDS.1443 or g.207782.CDS.1068 | -
5-Nucleotidase (IMP) | H2O + IMP -> Inosine + phosphate | cytoplasm | 3.1.3.5, 3.1.3.99 | g.207782.CDS.1017 | -
Purine-Nucleoside Phosphorylase (Inosine) | Inosine + phosphate <-> Hypoxanthine + alpha-D-Ribose 1-phosphate | cytoplasm | 2.4.2.1, 2.4.2.15 | g.207782.CDS.1311 or g.207782.CDS.1083 | -
Purine-Nucleoside Phosphorylase (Deoxyinosine) | Deoxyinosine + phosphate <-> 2-Deoxy-D-ribose 1-phosphate + Hypoxanthine | cytoplasm | 2.4.2.1, 2.4.2.4 | g.207782.CDS.1311 or g.207782.CDS.1083 | -
Purine-Nucleoside Phosphorylase (Deoxyadenosine) | 2-deoxyadenosine + phosphate <-> 2-Deoxy-D-ribose 1-phosphate + Adenine | cytoplasm | 2.4.2.1 | g.207782.CDS.1311 or g.207782.CDS.1083 | -
Purine-Nucleoside Phosphorylase (Deoxyguanosine) | Deoxyguanosine + phosphate <-> 2-Deoxy-D-ribose 1-phosphate + Guanine | cytoplasm | 2.4.2.1, 2.4.2.4 | g.207782.CDS.1311 or g.207782.CDS.1083 | -
Purine-Nucleoside Phosphorylase (Guanosine) | Guanosine + phosphate <-> Guanine + alpha-D-Ribose 1-phosphate | cytoplasm | 2.4.2.1, 2.4.2.15 | g.207782.CDS.1083 or g.207782.CDS.1311 | -
Xanthine phosphoribosyltransferase, reversible | Diphosphate + Xanthosine 5-phosphate <-> 5-Phospho-alpha-D-ribose 1-diphosphate + Xanthine | cytoplasm | 2.4.2.22, 2.4.2.8 | g.207782.CDS.147 or g.207782.CDS.1161 | -

Genes: g.207782.CDS.1068, g.207782.CDS.1443, g.207782.CDS.1017, g.207782.CDS.1311, g.207782.CDS.1083, g.207782.CDS.147, g.207782.CDS.1161

Subsystem: Purine catabolism